Organism: Solanum tuberosum
Source: MapMan bin assignment (Mercator4 v7, UniTato)

Genes assigned to this bin (2):
- Soltu.DM.01G039810
- Soltu.DM.12G012880

MapMan bin: Cell division > DNA replication > organelle machinery > single-stranded DNA (ssDNA) maintenance > ssDNA-binding protein *(SSB)
Identifier: 12.1.6.5.1
Parent bin: Cell division > DNA replication > organelle machinery > single-stranded DNA (ssDNA) maintenance
